# ASGR1
Organism: Macaca mulatta

Receptors in cell-cell communication lists:
- LDLR: listed by ConnectomeDB2025; inferred from the human pair; PMID 34508778